# Protein modification > targeting peptide maturation > endomembrane system > gamma secretase complex > component NCT

Organism: Marchantia polymorpha
Source: MapMan bin assignment (MapMan store resource 538)

Genes assigned to this bin (1):
- mapoly0182s0008

Identifier: 18.11.1.5.2
Parent bin: Protein modification > targeting peptide maturation > endomembrane system > gamma secretase complex
